Organism: Oryza barthii
Source: ObarthiiCyc enzyme list, placed on PMN pathways by enzyme name (computationally predicted pathway/genome database)

Reaction steps:
1. 2 acetyl-CoA <=> acetoacetyl-CoA + coenzyme A (EC 2.3.1.16, 2.3.1.9)
   enzyme: acetyl-CoA acetyltransferase, encoded by OBART09G02290, OBART01G00760
2. acetoacetyl-CoA + H2O + acetyl-CoA => H+ + coenzyme A + (S)-3-hydroxy-3-methylglutaryl-CoA (EC 2.3.3.10)
   enzyme: hydroxymethyl glutaryl-CoA synthase, encoded by OBART03G01460, OBART08G22400, OBART09G16770
3. 2 H+ + 2 NADPH + (S)-3-hydroxy-3-methylglutaryl-CoA <=> 2 NADP+ + coenzyme A + (R)-mevalonate (EC 1.1.1.34)
   enzyme: hydroxymethylglutaryl-CoA reductase, encoded by OBART02G30030, OBART08G20250, OBART09G14930
4. (R)-mevalonate + ATP <=> H+ + (R)-5-phosphomevalonate + ADP (EC 2.7.1.36)
   enzyme: mevalonate kinase, encoded by OBART08G04300, OBART10G05950, OBART10G05960
5. (R)-5-phosphomevalonate + ATP <=> (R)-mevalonate diphosphate + ADP (EC 2.7.4.2)
   enzyme: phosphomevalonate kinase, encoded by OBART03G10870, OBART03G30040
6. (R)-mevalonate diphosphate + ATP => phosphate + CO2 + 3-methylbut-3-en-1-yl diphosphate + ADP (EC 4.1.1.33)
   enzyme: diphosphomevalonate decarboxylase, encoded by OBART02G00600, OBART02G00720
7. 3-methylbut-3-en-1-yl diphosphate <=> prenyl diphosphate (EC 5.3.3.2)
   enzyme: isopentenyl-diphosphate Delta-isomerase, encoded by OBART02G35650, OBART05G16440, OBART07G17800

Genes (18): OBART09G02290, OBART01G00760, OBART03G01460, OBART08G22400, OBART09G16770, OBART02G30030, OBART08G20250, OBART09G14930, OBART08G04300, OBART10G05950, OBART10G05960, OBART03G10870, OBART03G30040, OBART02G00600, OBART02G00720, OBART02G35650, OBART05G16440, OBART07G17800

This is the pathway mevalonate pathway I

Identifier: PWY-922
Synonyms: isoprenoid pathway; MVA pathway; isopentenyl diphosphate biosynthesis; dimethylallyl diphosphate biosynthesis
Pathway class: Mevalonate Pathways
Part of: superpathway of geranylgeranyldiphosphate biosynthesis I (via mevalonate)
Linked pathways: 3-methylbut-3-en-1-yl diphosphate -> geranyl diphosphate biosynthesis; acetyl-CoA -> pyruvate decarboxylation to acetyl CoA; prenyl diphosphate -> trans, trans-farnesyl diphosphate biosynthesis; (2E,6E)-farnesyl diphosphate -> superpathway of ergosterol biosynthesis I
Evidence in the reference record: computational

Summary (from the reference record of this pathway):
General Information: The biosynthesis of 3-methylbut-3-en-1-yl diphosphate (IPP) occurs via two distinct routes: the mevalonate pathway I (MVA pathway, this pathway) and the methylerythritol phosphate pathway I (MEP pathway). In the former, IPP is synthesized from the condensation of three acetyl-CoA molecules; General background: The biosynthesis of isopentenyl pyrophosphate (IPP) occurs via two distinct routes: the mevalonate pathway (MVA pathway, this pathway) and the methylerythritol phosphate pathway I (MEP pathway) [PMID 10584331]. In the former, IPP is synthesized from the condensation of three acetyl-CoA molecules; in contrast the MEP pathway occurs via the condensation of pyruvate and D-glyceraldehyde 3-phosphate. For many years, the MVA pathway was considered to be the sole source of IPP in all living organisms, however, several inconsistencies led to the discovery of the MEP pathway in bacteria and plants. In the latter the MVA pathway is located in the cytosol whilst the MEP pathway is found in plastids [PMID 12735695]. In eukaryotic cells, the mevalonate pathway leads to phytosterol biosynthesis (plants), superpathway of ergosterol biosynthesis I and dolichols via the formation of farnesyl diphosphate (FPP). IPP from this pathway is also used to synthesize cytosolic geranylgeranyl diphosphate (GGPP) which is used (along with FPP) for the prenylation of proteins. In plants, the mevalonate pathway is also a source of isoprene units for the biosynthesis of a variety of terpenoids (cytokinins, brassinosteroids, sesquiterpenes, polyprenoids). However, the MVA pathway appears not to function independently from the MEP pathway but rather interacts through metabolic cross-talk [PMID 12736259]. About the pathway: This pathway described as mevalonat pathway displays the enzymatic steps that lead to mevalonate and the further conversion towards dimethylallyl pyrophosphate (DMPP) one of the crucial intermediates that give rise to several terpenoid and plant hormone pathways. Most of the enzymes characterized in Arabidopsis thaliana from this pathway have been demonstrated to be fully functional, largely through functional complementation of bacterial and yeast mutant strains. The first enzyme of the pathway, i.e. acetoacetyl (AcAc)-CoA thiolase (AACT; EC 2.3.1.9) that catalyzes the condensation of two acetyl-CoA to form acetoacetyl-CoA has not yet been identified in Arabidopsis. The following enzyme hydroxymethylglutaryl-CoA synthase (HMGS) catalyzes the formation of the thermodynamically favourable aldol condensation of one molecule of AcAc-CoA with acetyl-CoA to form one molecule of S-HMG-CoA [PMID 8566777]. The proposal that the conversion from acetyl-CoA to hydroxymethylglutaryl-CoA comprising two enzymatic steps is carried out by a single enzyme [PMID 1685759] [PMID 8123686] was not confirmed as the yeast mutant deficient in acetoacetyl-CoA thiolase could not be functionally complemented. The isolation and characterization of hydroxymethylglutaryl-CoA synthase from Brassica juncea indicates that those conversions are conducted by two independent proteins [PMID 15233626]. The last enzymatic step to form mevalonate is accomplished by hydroxymethylglutaryl-CoA (HMG-CoA) reductase, which are encoded in Arabidopsis by two genes HMG1 and HMG2 from which HMG1 forms two isoforms, HMGR1S and HMGR1L [PMID 10333388]. The enzyme is located within the Endoplasmatic Reticulum (ER) but has also been found within new and so far unidentified vesicular structures in the cytoplasm and within the vacuole of differentiated cotyledon cells [PMID 15618432]. The remaining steps towards DMPP comprise two phosphorylation steps to convert mevalonate to mevalonate-5-diphosphate [PMID 7958957] [PMID 10794536]. Following the ATP-dependent decarboxylation of mevalonate-5-diphosphate to generate isopentenyl-pyrophosphate (IPP) [PMID 10344201] the final enzyme of the pathway, isopentenyl-diphosphate delta-isomerase encoded by two genes (IPP1, IPP2) forms dimethylallyl pyrophosphate (DMPP) [PMID 9484444].
